Organism: Micromonas commoda
Source: MapMan bin assignment (PLAZA 5.0)

Genes assigned to this bin (1):
- MCO08G287

MapMan bin: Multi-process regulation > phosphatidylinositol and inositol phosphate system > degradation > SAC phosphoinositide phosphatase activities > SAC-group-I phosphoinositide 3,5-phosphatase
Identifier: 27.5.2.7.1
Parent bin: Multi-process regulation > phosphatidylinositol and inositol phosphate system > degradation > SAC phosphoinositide phosphatase activities
